A KEGG organism pathway
Organism: Pseudomonas xantholysinigenes (Prokaryotes > Bacteria > other Gammaproteobacteria > Pseudomonas)
The steps and any description are KEGG's general ones. This genome's genes are matched to them by orthology.

Reaction sequence 1:
Step 1: D-Fructose 6-phosphate <=> D-Mannose 6-phosphate. D-Mannose 6-phosphate <=> D-Fructose 6-phosphate (R00772, EC 5.3.1.8). Catalysed by mannose-1-phosphate guanylyltransferase / mannose-6-phosphate isomerase: HU772_008215, HU772_004365.
Step 2: D-Mannose 6-phosphate <=> D-Mannose 1-phosphate (R01818, EC 5.4.2.8). Catalysed by phosphomannomutase / phosphoglucomutase: HU772_024340.
Step 3: D-Mannose 1-phosphate => GDP-mannose. GTP + D-Mannose 1-phosphate <=> Diphosphate + GDP-mannose (R00885, EC 2.7.7.13). Catalysed by mannose-1-phosphate guanylyltransferase / mannose-6-phosphate isomerase: HU772_008215, HU772_004365.

Further reactions:
* D-Fructose => D-Fructose 6-phosphate. ATP + D-Fructose <=> ADP + D-Fructose 6-phosphate (R00760, EC 2.7.1.4). Catalysed by fructokinase: HU772_010775.
* D-Fructose 1,6-bisphosphate => D-Fructose 6-phosphate. D-Fructose 1,6-bisphosphate + H2O <=> D-Fructose 6-phosphate + Orthophosphate (R00762, EC 3.1.3.11). Catalysed by fructose-1,6-bisphosphatase I: HU772_023055.
* D-Fructose 1,6-bisphosphate <=> D-Glyceraldehyde 3-phosphate. D-Fructose 1,6-bisphosphate <=> Glycerone phosphate + D-Glyceraldehyde 3-phosphate (R01068, EC 4.1.2.13). Catalysed by fructose-bisphosphate aldolase, class II: fba (HU772_022650).
* D-Glyceraldehyde 3-phosphate <=> Glycerone phosphate (R01015, EC 5.3.1.1). Catalysed by triosephosphate isomerase (TIM): tpiA (HU772_003485).
* D-Fructose 1-phosphate <=> Glycerone phosphate + D-Glyceraldehyde (R02568, EC 4.1.2.13). Catalysed by fructose-bisphosphate aldolase, class II: fba.
* D-Fructose 1-phosphate => D-Fructose 1,6-bisphosphate. ATP + D-Fructose 1-phosphate <=> ADP + D-Fructose 1,6-bisphosphate (R13203, EC 2.7.1.56). Catalysed by 1-phosphofructokinase: pfkB (HU772_020705).
* D-Fructose => D-Fructose 1-phosphate. Protein N(pi)-phospho-L-histidine + D-Fructose <=> Protein histidine + D-Fructose 1-phosphate (R03232, EC 2.7.1.202). Catalysed by fructose PTS system EIIBC or EIIC component: HU772_020700.
* GDP-mannose => GDP-D-mannuronate. GDP-mannose + H2O + 2 NAD+ <=> GDP-D-mannuronate + 2 NADH + 2 H+ (R00880, EC 1.1.1.132). Catalysed by GDP-mannose 6-dehydrogenase: HU772_009430, HU772_004420.
* GDP-D-mannuronate => (beta-D-Mannuronate)n. GDP-D-mannuronate + (beta-D-Mannuronate)n <=> (beta-D-Mannuronate)n + GDP (R08692, EC 2.4.1.33). Catalysed by mannuronan synthase: HU772_009425, HU772_004415; mannuronan synthase: HU772_009420, HU772_004410.
* (beta-D-Mannuronate)n <=> (Alginate)n (R08693, EC 5.1.3.37). Catalysed by mannuronan 5-epimerase: HU772_009380, algG (HU772_004395).
* (Alginate)n <=> Oligouronide with 4-deoxy-alpha-L-erythro-hex-4-enopyranuronosyl group (R03706, EC 4.2.2.3). Catalysed by poly(beta-D-mannuronate) lyase: HU772_009385, HU772_004385.
* L-Fuculose 1-phosphate => (S)-Lactaldehyde + Glycerone phosphate. L-Fuculose 1-phosphate <=> Glycerone phosphate + (S)-Lactaldehyde (R02262, EC 4.1.2.17). Catalysed by L-fuculose-phosphate aldolase: HU772_011175.
* L-Fucose => L-Fucono-1,5-lactone. L-Fucose + NAD+ <=> L-Fucono-1,5-lactone + NADH + H+ (R08926, EC 1.1.1.122). Catalysed by D-threo-aldose 1-dehydrogenase: HU772_015580.
* Mannitol <=> D-Fructose. Mannitol + NAD+ <=> D-Fructose + NADH + H+ (R00868, EC 1.1.1.67). Catalysed by mannitol 2-dehydrogenase: HU772_010785.

Compounds on the reference map, across all species:
D-Fructose 6-phosphate; D-Fructose; GDP-mannose; Glycerone phosphate; D-Glyceraldehyde 3-phosphate; D-Mannose; (S)-Lactate; L-Sorbose; alpha-D-Glucose; D-Mannose 6-phosphate; GDP-L-fucose; D-Fructose 1,6-bisphosphate; Mannitol; (S)-Lactaldehyde; Mannan; L-Rhamnose; D-Glyceraldehyde; D-Mannose 1-phosphate; D-Mannitol 1-phosphate; beta-D-Fructose 2,6-bisphosphate; D-Sorbitol; L-Rhamnulose; GDP-D-mannuronate; L-Fucose; D-Fructose 1-phosphate; Sorbitol 6-phosphate; L-Fuculose 1-phosphate; L-Rhamnulose 1-phosphate; GDP-4-dehydro-6-deoxy-D-mannose; Fructan; D-Allose; L-Fuconate; L-Fuculose; (Alginate)n; L-Rhamnonate; L-Rhamnofuranose; 1,4-beta-D-Mannan; Sorbose 1-phosphate; D-Allose 6-phosphate; GDP-6-deoxy-D-talose; L-Fucose 1-phosphate; L-Rhamnono-1,4-lactone; GDP-6-deoxy-D-mannose; beta-D-Fructose 2-phosphate; 2-Dehydro-3-deoxy-L-fuconate; 2-Dehydro-3-deoxy-L-rhamnonate; (beta-D-Mannuronate)n; Oligouronide with 4-deoxy-alpha-L-erythro-hex-4-enopyranuronosyl group; ADP-mannose; 2-(alpha-D-Mannosyl)-3-phosphoglycerate; 2-O-(alpha-D-Mannosyl)-D-glycerate; L-Fucono-1,5-lactone; D-Allulose 6-phosphate; 2,4-Diketo-3-deoxy-L-fuconate; beta-L-Fucopyranose

The pathway described above: Fructose and mannose metabolism - Pseudomonas xantholysinigenes
KEGG pathway pxn00051
Class: Metabolism > Carbohydrate metabolism

Modules complete in this genome:
* GDP-Man biosynthesis, Fru-6P => GDP-Man (M01000)

Related pathways:
* Glycolysis / Gluconeogenesis; Galactose metabolism; Ascorbate and aldarate metabolism; Amino sugar and nucleotide sugar metabolism; Pyruvate metabolism
